Organism: Oryza sativa Japonica Group
Source: MapMan bin assignment (MapMan store resource 541)

Transporter (15):
LOC4348741, LOC4335113, LOC4331637, LOC4331542, LOC4340904, LOC4324187, LOC9267349, LOC4335116, LOC4331635, LOC4346342, LOC_Os06g21930, LOC4335115, LOC4348740, LOC_Os02g39750, LOC4331634

Transporter (3):
LOC4341088, LOC9270401, LOC4331090

Transporter trafficking factor (2):
- LOC4342601 (SEC12-like protein 1)
- LOC9270427 (SEC12-like protein 1)

MapMan bin: Nutrient uptake > phosphorus assimilation > phosphate uptake
Identifier: 25.3.2
Parent bin: Nutrient uptake > phosphorus assimilation
Child terms with annotated genes: Nutrient uptake > phosphorus assimilation > phosphate uptake > phosphate transporter (PHT1) (15); Nutrient uptake > phosphorus assimilation > phosphate uptake > phosphate transporter (PHO1) (3); Nutrient uptake > phosphorus assimilation > phosphate uptake > phosphate transporter trafficking factor (PHF1) (2)
